A KEGG organism pathway
Organism: Mycolicibacterium tokaiense (Prokaryotes > Bacteria > Actinomycetota > Mycolicibacterium)
The steps and any description are KEGG's general ones. This genome's genes are matched to them by orthology.

Reaction sequence 1 (genes listed for only part of it):
Step 1: Sulfur-carrier protein => Adenylyl-[sulfur-carrier protein]. Reaction R07459. No gene is listed for this step.
Step 2: Adenylyl-[sulfur-carrier protein] => Thiocarboxy-[sulfur-carrier protein]. Reaction R07461. No gene is listed for this step.
Step 3: New starting compound: Glycine => Iminoglycine. Glycine + Oxygen <=> Iminoglycine + Hydrogen peroxide (R07463, EC 1.4.3.19). Catalysed by glycine oxidase: thiO (MTOK_07360).
Step 4: 1-Deoxy-D-xylulose 5-phosphate + Iminoglycine + Thiocarboxy-[sulfur-carrier protein] => 2-[(2R,5Z)-2-Carboxy-4-methylthiazol-5(2H)-ylidene]ethyl phosphate. 1-Deoxy-D-xylulose 5-phosphate + Iminoglycine + Thiocarboxy-[sulfur-carrier protein] <=> 2-[(2R,5Z)-2-Carboxy-4-methylthiazol-5(2H)-ylidene]ethyl phosphate + Sulfur-carrier protein + 2 H2O (R10247, EC 2.8.1.10). Catalysed by thiazole synthase: thiG (MTOK_07340).
Step 5: 2-[(2R,5Z)-2-Carboxy-4-methylthiazol-5(2H)-ylidene]ethyl phosphate => 2-(2-Carboxy-4-methylthiazol-5-yl)ethyl phosphate. Reaction R09977. No gene is listed for this step.
Step 6: New starting compound: Aminoimidazole ribotide => 4-Amino-2-methyl-5-(phosphooxymethyl)pyrimidine. Reaction R03472. No gene is listed for this step.
Step 7: 4-Amino-2-methyl-5-(phosphooxymethyl)pyrimidine => 4-Amino-5-hydroxymethyl-2-methylpyrimidine diphosphate. ATP + 4-Amino-2-methyl-5-(phosphooxymethyl)pyrimidine <=> ADP + 4-Amino-5-hydroxymethyl-2-methylpyrimidine diphosphate (R04509, EC 2.7.4.7). Catalysed by hydroxymethylpyrimidine/phosphomethylpyrimidine kinase: thiD_1 (MTOK_07020), thiD_2 (MTOK_08930).
Step 8: 4-Amino-5-hydroxymethyl-2-methylpyrimidine diphosphate + 2-(2-Carboxy-4-methylthiazol-5-yl)ethyl phosphate => Thiamin monophosphate. 4-Amino-5-hydroxymethyl-2-methylpyrimidine diphosphate + 2-(2-Carboxy-4-methylthiazol-5-yl)ethyl phosphate <=> Thiamin monophosphate + Diphosphate + CO2 (R10712, EC 2.5.1.3). Catalysed by thiamine-phosphate pyrophosphorylase: thiE (MTOK_07370).
Step 9: Thiamin monophosphate => Thiamin diphosphate. ATP + Thiamin monophosphate <=> ADP + Thiamin diphosphate (R00617, EC 2.7.4.16). Catalysed by thiamine-monophosphate kinase: thiL (MTOK_39660).

Reaction sequence 2 (genes listed for only part of it):
Step 1: 5-(2-Hydroxyethyl)-4-methylthiazole => 4-Methyl-5-(2-phosphooxyethyl)thiazole. Reaction R04448. No gene is listed for this step.
Step 2: New starting compound: 4-Amino-5-hydroxymethyl-2-methylpyrimidine => 4-Amino-2-methyl-5-(phosphooxymethyl)pyrimidine. ATP + 4-Amino-5-hydroxymethyl-2-methylpyrimidine <=> ADP + 4-Amino-2-methyl-5-(phosphooxymethyl)pyrimidine (R03471, EC 2.7.1.49). Catalysed by hydroxymethylpyrimidine/phosphomethylpyrimidine kinase: thiD_1, thiD_2.
Step 3: 4-Amino-2-methyl-5-(phosphooxymethyl)pyrimidine => 4-Amino-5-hydroxymethyl-2-methylpyrimidine diphosphate. Reaction R04509 (thiD_1, thiD_2), as in step 7 of reaction sequence 1.
Step 4: 4-Amino-5-hydroxymethyl-2-methylpyrimidine diphosphate + 4-Methyl-5-(2-phosphooxyethyl)thiazole => Thiamin monophosphate. 4-Amino-5-hydroxymethyl-2-methylpyrimidine diphosphate + 4-Methyl-5-(2-phosphooxyethyl)thiazole <=> Diphosphate + Thiamin monophosphate (R03223, EC 2.5.1.3). Catalysed by thiamine-phosphate pyrophosphorylase: thiE.

Further reactions:
Thiamin monophosphate => Thiamine. Thiamin monophosphate + H2O <=> Thiamine + Orthophosphate (R02135, EC 3.1.3.100). Catalysed by ribosome biogenesis GTPase / thiamine phosphate phosphatase: MTOK_35550.
Thiamin diphosphate => Thiamin monophosphate. Thiamin diphosphate + H2O <=> Thiamin monophosphate + Orthophosphate (R00615, EC 3.6.1.-). Catalysed by ribosome biogenesis GTPase / thiamine phosphate phosphatase: MTOK_35550.
Thiamin diphosphate => Thiamin triphosphate. Thiamin diphosphate + ADP <=> Thiamin triphosphate + AMP (R11319, EC 2.7.4.3). Catalysed by adenylate kinase: adk (MTOK_32540).
Thiamine => 4-Amino-5-hydroxymethyl-2-methylpyrimidine + 5-(2-Hydroxyethyl)-4-methylthiazole. Thiamine + H2O <=> 4-Amino-5-hydroxymethyl-2-methylpyrimidine + 5-(2-Hydroxyethyl)-4-methylthiazole + H+ (R02133, EC 3.5.99.2). Catalysed by thiaminase (transcriptional activator TenA): MTOK_47530.
N-Formyl-4-amino-5-aminomethyl-2-methylpyrimidine => 4-Amino-5-aminomethyl-2-methylpyrimidine. N-Formyl-4-amino-5-aminomethyl-2-methylpyrimidine + H2O <=> 4-Amino-5-aminomethyl-2-methylpyrimidine + Formate (R11313, EC 3.5.1.-). Catalysed by formylaminopyrimidine deformylase: MTOK_06310.
4-Amino-5-aminomethyl-2-methylpyrimidine => 4-Amino-5-hydroxymethyl-2-methylpyrimidine. 4-Amino-5-aminomethyl-2-methylpyrimidine + H2O <=> 4-Amino-5-hydroxymethyl-2-methylpyrimidine + Ammonia (R09993, EC 3.5.99.2). Catalysed by thiaminase (transcriptional activator TenA): MTOK_47530.
D-Glyceraldehyde 3-phosphate + Pyruvate => 1-Deoxy-D-xylulose 5-phosphate. Pyruvate + D-Glyceraldehyde 3-phosphate <=> 1-Deoxy-D-xylulose 5-phosphate + CO2 (R05636, EC 2.2.1.7). Catalysed by 1-deoxy-D-xylulose-5-phosphate synthase: dxs (MTOK_42090).
[Enzyme]-cysteine + L-Cysteine => [Enzyme]-S-sulfanylcysteine. [Enzyme]-cysteine + L-Cysteine <=> [Enzyme]-S-sulfanylcysteine + L-Alanine (R07460, EC 2.8.1.7). Catalysed by cysteine desulfurase: MTOK_39070.

Name of this pathway: Thiamine metabolism - Mycolicibacterium tokaiense
KEGG pathway mty00730
Class: Metabolism > Metabolism of cofactors and vitamins
